A KEGG organism pathway
Organism: Balaenoptera musculus (blue whale) (Eukaryotes > Animals > Mammals > Artiodactyla)
Genes are placed on KEGG's reference pathway by orthology. The organism may not use every step.

Interactions and regulation (reference wiring, genes placed by orthology)
  Key: -> activation, -| inhibition, => induced expression, =| repressed expression, --- binding, -+- dissociation, ..> indirect effect, -/- lost interaction, ... state change.
  the complex of IGF1R + INS -> IRS1 group (IRS1, IRS2, IRS4, 118881371 [IRS3])
  the complex of IGF1R + INS -> HRAS group (HRAS, KRAS, NRAS, MRAS, RRAS, RRAS2, 118892044 [HRAS]) (indirect effect)
  IRS1 group -> PIK3CD group (PIK3CD, PIK3CA, PIK3CB, PIK3R1, PIK3R2, 118901944 [PIK3R1_2_3])
  PIK3CD group -> Phosphatidylinositol-3,4,5-trisphosphate (phosphorylation)
  Phosphatidylinositol-3,4,5-trisphosphate -> PDPK1
  PDPK1 -> AKT2/AKT1/AKT3 (phosphorylation)
  AKT2/AKT1/AKT3 -| the complex of TSC2 + TSC1 (phosphorylation)
  the complex of TSC2 + TSC1 -| RHEB
  RHEB -> the complex of RPTOR + DEPTOR + MTOR + AKT1S1 + MLST8
  the complex of RPTOR + DEPTOR + MTOR + AKT1S1 + MLST8 -> RPS6KB1/RPS6KB2
  the complex of RPTOR + DEPTOR + MTOR + AKT1S1 + MLST8 -| ULK1/ULK2; ATG13 (phosphorylation)
  RPS6KB1/RPS6KB2 -| IRS1 group (indirect effect)
  ATG13 -> ATG9A/118901163 [ATG9]; ATG14; VMP1
  ATG13 --- RB1CC1; ATG101
  RB1CC1 -> ATG16L1/ATG16L2
  VMP1 -> BECN2/BECN1
  BECN2/BECN1 -> NRBF2; PIK3C3
  NRBF2 -> PIK3C3
  PIK3C3 -> 1-Phosphatidyl-D-myo-inositol (phosphorylation)
  ATG14 -> NRBF2
  ATG14 --- BECN2/BECN1
  ULK1/ULK2 -> ATG2B/ATG2A; RB1CC1; ATG13; BECN2/BECN1; AMBRA1; SMCR8 (phosphorylation)
  ULK1/ULK2 -> ATG14
  ULK1/ULK2 --- ATG101
  ATG2B/ATG2A --- WIPI2 group (WIPI2, WIPI1, WDR45B, WDR45)
  WIPI2 group -> ATG16L1/ATG16L2
  AMBRA1 -> BECN2/BECN1 (phosphorylation)
  AMBRA1 -> TRAF6
  TRAF6 -> ULK1/ULK2 (ubiquitination)
  HRAS group -> PDPK1 (indirect effect)
  HRAS group -> RAF1
  RAF1 -> MAP2K1/MAP2K2 (phosphorylation)
  MAP2K1/MAP2K2 -> MAPK3/MAPK1 (phosphorylation)
  MAPK3/MAPK1 -> the complex of TSC2 + TSC1 (phosphorylation)
  PTEN -| Phosphatidylinositol-3,4,5-trisphosphate (dephosphorylation)
  DEPTOR -| MTOR
  PPP2CB/PPP2CA/118888619 [PPP2C] -| ULK1/ULK2 (dephosphorylation)
  the complex of TBK1 + TANK -> SMCR8 (phosphorylation)
  the complex of C9orf72 + WDR41 + SMCR8 -> RAB8A/RAB39B/118895004 [RAB39B]
  RAB8A/RAB39B/118895004 [RAB39B] --- GDP
  RAB8A/RAB39B/118895004 [RAB39B] --- GTP
  RAB8A/RAB39B/118895004 [RAB39B] -> SQSTM1
  RAB1A -> C9orf72
  C9orf72 --- ULK1/ULK2; ATG13; RB1CC1
  HIF1A -> DDIT4; BNIP3 (indirect effect)
  BNIP3 -| RHEB; the complex of BCL2 + BCL2L1
  the complex of BCL2 + BCL2L1 -| BECN2/BECN1
  DDIT4 -> the complex of TSC2 + TSC1
  PRKCD -> MAPK8/MAPK9/MAPK10
  MAPK8/MAPK9/MAPK10 -| the complex of BCL2 + BCL2L1 (phosphorylation)
  the complex of RRAGB/RRAGA + RRAGC/RRAGD/118900489 [RRAGC_D] -> the complex of RPTOR + DEPTOR + MTOR + AKT1S1 + MLST8
  MLST8 --- MTOR
  STK11 -> PRKAA2/PRKAA1 (phosphorylation)
  PRKAA2/PRKAA1 -> the complex of TSC2 + TSC1 (phosphorylation)
  PRKAA2/PRKAA1 -| RPTOR (phosphorylation)
  RPTOR --- MTOR
  CAMKK2 -> PRKAA2/PRKAA1 (phosphorylation)
  MAP3K7 -> PRKAA2/PRKAA1 (phosphorylation)
  PRKACA/PRKACB -| PRKAA2/PRKAA1; ULK1/ULK2; ATG13; GABARAPL2 group (GABARAPL2, GABARAP, GABARAPL1, MAP1LC3C, MAP1LC3A, MAP1LC3B, 118905799 [GABARAP]) (phosphorylation)
  PRKACA/PRKACB -> AKT1S1 (phosphorylation)
  AKT1S1 -| MTOR; RPTOR
  ITPR1 -| BECN2/BECN1
  TP53INP2 -> VMP1; GABARAPL2 group
  118880213 [STX17] -> ATG14
  SUPT20H -> ATG9A/118901163 [ATG9]
  SH3GLB1 -> UVRAG; ATG9A/118901163 [ATG9]
  UVRAG -| ATG14 (indirect effect)
  UVRAG -> RUBCN; BECN2/BECN1
  RUBCN -| PIK3C3 (indirect effect)
  ERN1 -> MAPK8/MAPK9/MAPK10 (indirect effect)
  EIF2AK3 phosphorylates EIF2S1/118897237 [EIF2S1]
  EIF2AK4 phosphorylates EIF2S1/118897237 [EIF2S1]
  DAPK2/DAPK3/DAPK1 -> BECN2/BECN1 (phosphorylation)
  BAD -| the complex of BCL2 + BCL2L1
  HMGB1/118901186 [HMGB1] -> BECN2/BECN1
  PIK3R4 -> PIK3C3
  MTMR3/MTMR4 -| 1-Phosphatidyl-1D-myo-inositol 3-phosphate (dephosphorylation)
  1-Phosphatidyl-1D-myo-inositol 3-phosphate -> WIPI2 group; ZFYVE1/118893899 [ZFYVE1]
  MTMR14 -| 1-Phosphatidyl-1D-myo-inositol 3-phosphate (dephosphorylation)
  ATG7 -> ATG12; GABARAPL2 group
  ATG12 --- ATG5/118883574 [ATG5]
  ATG10 -> ATG12
  ATG16L1/ATG16L2 --- the complex of ATG5/118883574 [ATG5] + ATG12
  RAB33B -> ATG16L1/ATG16L2
  the complex of ATG12 + ATG5/118883574 [ATG5] + ATG16L1/ATG16L2 -> ATG3
  the complex of ATG12 + ATG5/118883574 [ATG5] + ATG16L1/ATG16L2 -> GABARAPL2 group (indirect effect)
  ATG3 -> GABARAPL2 group
  PRKCQ -> GABARAPL2 group (indirect effect)
  ATG4C group (ATG4C, ATG4A, ATG4D, ATG4B, 118892490 [ATG4]) -> GABARAPL2 group
  CFLAR -| ATG3
  Phosphatidylethanolamine --- GABARAPL2 group
  GABARAPL2 group --- SQSTM1 group (SQSTM1, NBR1, OPTN, CALCOCO2, TAX1BP1, WDFY3, 118903789 [TAX1BP1])
  SQSTM1 group --- UBA52 group (UBA52, RPS27A, UBC, UBB, 118881120 [RP-S27Ae], 118893025 [RP-S27Ae], 118900524 [RP-S27Ae], 118902720 [RP-S27Ae])
  118880213 [STX17] --- SNAP29
  SNAP29 --- VAMP8
  YKT6/118885132 [YKT6] --- SNAP29
  SNAP29 --- STX7
  GABARAPL2 group --- EPG5; 118886298 [PLEKHM1]; VPS11 group (VPS11, VPS16, VPS18, VPS33A, VPS39, VPS41); BIRC6; GORASP2/GORASP1
  EPG5 --- RAB7A/RAB7B
  GORASP2/GORASP1 --- LAMP1/LAMP2
  VPS11 group --- RAB7A/RAB7B
  118886298 [PLEKHM1] --- RAB7A/RAB7B

Genes
  PIK3C3 (118879949): phosphatidylinositol 3-kinase catalytic subunit type 3 isoform X1 [K00914; EC 2.7.1.137]
  PIK3CD (118892181): phosphatidylinositol 4,5-bisphosphate 3-kinase catalytic subunit delta isoform isoform X1 [K00922; EC 2.7.1.153]
  PIK3CA (118894592): LOW QUALITY PROTEIN: phosphatidylinositol 4,5-bisphosphate 3-kinase catalytic subunit alpha isoform [K00922; EC 2.7.1.153]
  PIK3CB (118894671): phosphatidylinositol 4,5-bisphosphate 3-kinase catalytic subunit beta isoform isoform X1 [K00922; EC 2.7.1.153]
  PTEN (118882296): phosphatidylinositol 3,4,5-trisphosphate 3-phosphatase and dual-specificity protein phosphatase PTEN isoform X1 [K01110; EC 3.1.3.16, 3.1.3.48, 3.1.3.67]
  CTSB (118897175): cathepsin B isoform X1 [K01363; EC 3.4.22.1]
  CTSL (118896331): procathepsin L isoform X1 [K01365; EC 3.4.22.15]
  118897336: procathepsin L isoform X1 [K01365; EC 3.4.22.15]
  CTSD (118899161): cathepsin D [K01379; EC 3.4.23.5]
  BAD (118899830): bcl2-associated agonist of cell death [K02158]
  BCL2 (118880049): apoptosis regulator Bcl-2 isoform X1 [K02161]
  PIK3R1 (118891709): phosphatidylinositol 3-kinase regulatory subunit alpha isoform X1 [K02649]
  PIK3R2 (118892996): phosphatidylinositol 3-kinase regulatory subunit beta isoform X1 [K02649]
  118901944: phosphatidylinositol 3-kinase regulatory subunit gamma [K02649]
  118892044: GTPase HRas-like [K02833]
  HRAS (118899209): GTPase HRas isoform X1 [K02833]
  UBA52 (118892000): ubiquitin-60S ribosomal protein L40 [K02927]
  118881120: ubiquitin-40S ribosomal protein S27a-like [K02977]
  118893025: ubiquitin-40S ribosomal protein S27a-like [K02977]
  118900524: ubiquitin-40S ribosomal protein S27a-like [K02977]
  118902720: ubiquitin-like [K02977]
  RPS27A (118906003): ubiquitin-40S ribosomal protein S27a [K02977]
  TRAF6 (118899213): TNF receptor-associated factor 6 isoform X1 [K03175; EC 2.3.2.27]
  EIF2S1 (118889787): translation initiation factor 2 subunit 1 [K03237]
  118897237: translation initiation factor 2 subunit 1 [K03237]
  PRKACA (118892306): cAMP-dependent protein kinase catalytic subunit alpha [K04345; EC 2.7.11.11]
  PRKACB (118903730): cAMP-dependent protein kinase catalytic subunit beta isoform X1 [K04345; EC 2.7.11.11]
  RAF1 (118904127): RAF proto-oncogene serine/threonine-protein kinase isoform X1 [K04366; EC 2.7.11.1]
  MAP2K1 (118891063): dual specificity mitogen-activated protein kinase kinase 1 [K04368; EC 2.7.12.2]
  MAP2K2 (118892655): dual specificity mitogen-activated protein kinase kinase 2 isoform X1 [K04369; EC 2.7.12.2]
  MAPK3 (118880663): mitogen-activated protein kinase 3 isoform X1 [K04371; EC 2.7.11.24]
  MAPK1 (118906690): mitogen-activated protein kinase 1 [K04371; EC 2.7.11.24]
  PPP2CB (118887909): serine/threonine-protein phosphatase 2A catalytic subunit beta isoform [K04382; EC 3.1.3.16]
  118888619: serine/threonine-protein phosphatase 2A catalytic subunit beta isoform-like [K04382; EC 3.1.3.16]
  PPP2CA (118892240): serine/threonine-protein phosphatase 2A catalytic subunit alpha isoform [K04382; EC 3.1.3.16]
  MAP3K7 (118905068): mitogen-activated protein kinase kinase kinase 7 isoform X1 [K04427; EC 2.7.11.25]
  MAPK8 (118883114): mitogen-activated protein kinase 8 isoform X1 [K04440; EC 2.7.11.24]
  MAPK9 (118893249): LOW QUALITY PROTEIN: mitogen-activated protein kinase 9 [K04440; EC 2.7.11.24]
  MAPK10 (118896118): mitogen-activated protein kinase 10 isoform X1 [K04440; EC 2.7.11.24]
  AKT2 (118884787): RAC-beta serine/threonine-protein kinase isoform X1 [K04456; EC 2.7.11.1]
  AKT1 (118890216): RAC-alpha serine/threonine-protein kinase isoform X1 [K04456; EC 2.7.11.1]
  AKT3 (118900614): RAC-gamma serine/threonine-protein kinase isoform X1 [K04456; EC 2.7.11.1]
  INS (118899337): insulin [K04526]
  BCL2L1 (118881358): Bcl-2-like 1 (apoptosis regulator Bcl-X) [K04570]
  RPS6KB1 (118886231): ribosomal protein S6 kinase beta-1 isoform X1 [K04688; EC 2.7.11.1]
  RPS6KB2 (118898758): ribosomal protein S6 kinase beta-2 isoform X1 [K04688; EC 2.7.11.1]
  CFLAR (118897928): CASP8 and FADD-like apoptosis regulator [K04724]
  ITPR1 (118903530): inositol 1,4,5-triphosphate receptor type 1 [K04958]
  IGF1R (118890679): insulin-like growth factor 1 receptor isoform X1 [K05087; EC 2.7.10.1]
  TBK1 (118902324): serine/threonine-protein kinase TBK1 [K05410; EC 2.7.11.10]
  PRKCD (118904172): protein kinase C delta type isoform X1 [K06068; EC 2.7.11.13]
  PDPK1 (118880851): LOW QUALITY PROTEIN: 3-phosphoinositide-dependent protein kinase 1 [K06276; EC 2.7.11.1]
  LAMP1 (118884086): lysosome-associated membrane glycoprotein 1 isoform X1 [K06528]
  LAMP2 (118888477): lysosome-associated membrane glycoprotein 2 isoform X1 [K06528]
  IRS2 (118883967): insulin receptor substrate 2 [K07187]
  PRKAA2 (118890034): 5'-AMP-activated protein kinase catalytic subunit alpha-2 isoform X1 [K07198; EC 2.7.11.31]
  PRKAA1 (118893106): 5'-AMP-activated protein kinase catalytic subunit alpha-1 isoform X1 [K07198; EC 2.7.11.31]
  MTOR (118889583): LOW QUALITY PROTEIN: serine/threonine-protein kinase mTOR [K07203; EC 2.7.11.1]
  RPTOR (118886692): regulatory-associated protein of mTOR isoform X1 [K07204]
  TSC1 (118896887): hamartin isoform X1 [K07206]
  TSC2 (118880802): tuberin isoform X1 [K07207]
  RHEB (118900608): GTP-binding protein Rheb [K07208]
  STK11 (118892403): serine/threonine-protein kinase STK11 isoform X1 [K07298; EC 2.7.11.1]
  CAMKK2 (118906968): calcium/calmodulin-dependent protein kinase kinase 2 isoform X1 [K07359; EC 2.7.11.17]
  KRAS (118901791): GTPase KRas isoform X1 [K07827]
  NRAS (118893681): GTPase NRas [K07828]
  RRAS (118885004): Ras-related protein R-Ras [K07829]
  RRAS2 (118899310): ras-related protein R-Ras2 isoform X1 [K07830]
  MRAS (118894584): Ras-related protein M-Ras [K07831]
  RAB1A (118906247): ras-related protein Rab-1A [K07874]
  RAB7A (118903434): ras-related protein Rab-7a [K07897; EC 3.6.5.2]
  RAB7B (118894652): Ras-related protein Rab-7B [K07898]
  RAB8A (118893304): ras-related protein Rab-8A [K07901]
  RAB33B (118895600): ras-related protein Rab-33B [K07920]
  RAB39B (118889278): Ras-related protein Rab-39B [K07925]
  118895004: Ras-related protein Rab-39B [K07925]
  MLST8 (118882007): target of rapamycin complex subunit LST8 [K08266]
  HIF1A (118890944): hypoxia-inducible factor 1 alpha [K08268]
  ULK2 (118886630): serine/threonine-protein kinase ULK2 isoform X1 [K08269; EC 2.7.11.1]
  DDIT4 (118882744): DNA-damage-inducible transcript 4 [K08270]
  ATG13 (118899282): autophagy-related protein 13 [K08331]
  PIK3R4 (118894365): phosphoinositide 3-kinase regulatory subunit 4 isoform X1 [K08333; EC 2.7.11.1]
  BECN2 (118886806): beclin [K08334]
  BECN1 (118887039): beclin [K08334]
  ATG12 (118892351): ubiquitin-like protein ATG12 [K08336]
  ATG7 (118903087): ubiquitin-like modifier-activating enzyme ATG7 [K08337]
  118883574: autophagy-related protein 5 [K08339]
  ATG5 (118905456): autophagy-related protein 5 [K08339]
  GABARAPL2 (118885760): gamma-aminobutyric acid receptor-associated protein-like 2 [K08341]
  GABARAP (118886454): gamma-aminobutyric acid receptor-associated protein [K08341]
  GABARAPL1 (118901754): gamma-aminobutyric acid receptor-associated protein-like 1 [K08341]
  118905799: gamma-aminobutyric acid receptor-associated protein-like [K08341]
  ATG4C (118881098): cysteine protease ATG4 [K08342; EC 3.4.22.-]
  ATG4A (118889214): cysteine protease ATG4 [K08342; EC 3.4.22.-]
  ATG4D (118892414): cysteine protease ATG4 [K08342; EC 3.4.22.-]
  118892490: cysteine protease ATG4 [K08342; EC 3.4.22.-]
  ATG4B (118897880): cysteine protease ATG4 [K08342; EC 3.4.22.-]
  ATG3 (118894196): ubiquitin-like-conjugating enzyme ATG3 [K08343]
  STX7 (118904961): syntaxin-7 [K08488]
  118880213: LOW QUALITY PROTEIN: syntaxin-17-like [K08491]
  SNAP29 (118879809): synaptosomal-associated protein 29 [K08509]
  VAMP8 (118905665): vesicle-associated membrane protein 8 [K08512]
  118885132: synaptobrevin homolog YKT6 [K08516]
  YKT6 (118900750): synaptobrevin homolog YKT6 [K08516]
  UBC (118879842): polyubiquitin-C [K08770]
  UBB (118886885): polyubiquitin-B [K08770]
  DAPK2 (118890409): death-associated protein kinase 2 isoform X1 [K08803; EC 2.7.11.1]
  DAPK3 (118892902): death-associated protein kinase 3 [K08803; EC 2.7.11.1]
  DAPK1 (118897424): death-associated protein kinase 1 isoform X1 [K08803; EC 2.7.11.1]
  ERN1 (118886772): serine/threonine-protein kinase/endoribonuclease IRE1 isoform X1 [K08852; EC 2.7.11.1, 3.1.26.-]
  EIF2AK3 (118906042): eukaryotic translation initiation factor 2-alpha kinase 3 isoform X1 [K08860; EC 2.7.11.1]
  MAP1LC3C (118881898): microtubule-associated protein 1 light chain [K10435]
  MAP1LC3A (118881998): microtubule-associated protein 1 light chain [K10435]
  MAP1LC3B (118885615): microtubule-associated protein 1 light chain [K10435]
  BIRC6 (118906413): LOW QUALITY PROTEIN: baculoviral IAP repeat-containing protein 6 [K10586; EC 2.3.2.23]
  HMGB1 (118884020): high mobility group protein B1 [K10802]
  118901186: high mobility group protein B1-like [K10802]
  SH3GLB1 (118898496): endophilin-B1 [K11248]
  TANK (118898032): TRAF family member-associated NF-kappa-B activator [K12650]
  SQSTM1 (118892049): sequestosome-1 [K14381]
  BNIP3 (118883041): BCL2/adenovirus E1B 19 kDa protein-interacting protein 3 [K15464]
  IRS1 (118897871): insulin receptor substrate 1 [K16172]
  AKT1S1 (118885041): proline-rich AKT1 substrate 1 isoform X1 [K16184]
  RRAGB (118888291): Ras-related GTP-binding protein A/B [K16185]
  RRAGA (118897437): Ras-related GTP-binding protein A/B [K16185]
  RRAGC (118893949): Ras-related GTP-binding protein C/D [K16186]
  118900489: Ras-related GTP-binding protein C/D [K16186]
  RRAGD (118905253): Ras-related GTP-binding protein C/D [K16186]
  EIF2AK4 (118890205): eIF-2-alpha kinase GCN2 isoform X1 [K16196; EC 2.7.11.1]
  118881371: insulin receptor substrate 3 [K17445]
  IRS4 (118888242): insulin receptor substrate 4 [K17446]
  RB1CC1 (118883456): RB1-inducible coiled-coil protein 1 [K17589]
  ZFYVE1 (118890033): zinc finger FYVE domain-containing protein 1 [K17603]
  118893899: zinc finger FYVE domain-containing protein 1 [K17603]
  ATG10 (118893632): ubiquitin-like-conjugating enzyme ATG10 isoform X1 [K17888]
  ATG14 (118889775): beclin 1-associated autophagy-related key regulator [K17889]
  ATG16L1 (118898060): autophagy-related protein 16-1 [K17890]
  ATG2B (118889714): autophagy-related protein 2 [K17906]
  ATG2A (118899640): autophagy-related protein 2 [K17906]
  ATG9A (118898361): autophagy-related protein 9 [K17907]
  118901163: autophagy-related protein 9 [K17907]
  WIPI2 (118881302): autophagy-related protein 18 [K17908]
  WIPI1 (118887265): autophagy-related protein 18 [K17908]
  AMBRA1 (118898884): activating molecule in BECN1-regulated autophagy protein 1 [K17985]
  NBR1 (118886524): next to BRCA1 gene 1 protein [K17987]
  PRKCQ (118890782): protein kinase C theta type isoform X1 [K18052; EC 2.7.11.13]
  MTMR3 (118879992): myotubularin-related protein 3 isoform X1 [K18082; EC 3.1.3.48, 3.1.3.64, 3.1.3.95]
  MTMR4 (118886943): myotubularin-related protein 4 isoform X1 [K18082; EC 3.1.3.48, 3.1.3.64, 3.1.3.95]
  MTMR14 (118904340): myotubularin-related protein 14 isoform X1 [K18086; EC 3.1.3.64, 3.1.3.95]
  RUBCN (118894118): run domain Beclin-1 interacting and cysteine-rich containing protein [K19330]
  ATG101 (118901729): autophagy-related protein 101 [K19730]
  OPTN (118890444): optineurin [K19946]
  VPS11 (118899015): vacuolar protein sorting-associated protein 11 [K20179]
  VPS16 (118881122): vacuolar protein sorting-associated protein 16 [K20180]
  VPS18 (118890533): vacuolar protein sorting-associated protein 18 [K20181]
  VPS33A (118906760): vacuolar protein sorting-associated protein 33A [K20182]
  VPS39 (118891310): Vam6/Vps39-like protein vacuolar protein sorting-associated protein 39 [K20183]
  VPS41 (118900852): vacuolar protein sorting-associated protein 41 [K20184]
  DEPTOR (118883273): DEP domain-containing mTOR-interacting protein [K20402]
  ATG16L2 (118899151): autophagy-related protein 16-2 [K20868]
  SUPT20H (118884094): transcription factor SPT20 homolog [K21245]
  NRBF2 (118883087): nuclear receptor-binding factor 2 [K21246]
  TP53INP2 (118881718): tumor protein p53-inducible nuclear protein 2 [K21247]
  VMP1 (118886104): vacuole membrane protein 1 [K21248]
  UVRAG (118899276): UV radiation resistance-associated gene protein [K21249]
  TAX1BP1 (118901351): Tax1-binding protein 1 [K21347]
  118903789: Tax1-binding protein 1 [K21347]
  CALCOCO2 (118886917): calcium-binding and coiled-coil domain-containing protein 2 [K21348]
  ULK1 (118906757): serine/threonine-protein kinase ULK1 isoform X1 [K21357; EC 2.7.11.1]
  WDFY3 (118895191): WD repeat and FYVE domain-containing protein 3 [K22262]
  WDR45B (118886834): WD repeat-containing protein 45 [K22991]
  WDR45 (118888801): WD repeat-containing protein 45 [K22991]
  118886298: pleckstrin homology domain-containing family M member 1 isoform X1 [K23282]
  C9orf72 (118897436): guanine nucleotide exchange protein C9orf72 [K23609]
  WDR41 (118891699): WD repeat-containing protein 41 [K23610]
  SMCR8 (118886574): guanine nucleotide exchange protein SMCR8 [K23611]
  EPG5 (118906885): ectopic P granules protein 5 [K23883]
  GORASP2 (118897936): Golgi reassembly-stacking protein [K26797]
  GORASP1 (118903097): Golgi reassembly-stacking protein [K26797]

The pathway described above: Autophagy - animal - Balaenoptera musculus (blue whale)
KEGG pathway bmus04140
Class: Cellular Processes > Transport and catabolism
